1,4-dihydroxy-2-naphthoate biosynthesis in Nonlabens spongiae

Class: Quinol/quinone metabolism. Proteins placed by automatic annotation (unreviewed entries).

Sub-pathway: 1,4-dihydroxy-2-naphthoate from chorismate
Step 2 of 7: 2-succinyl-5-enolpyruvyl-6-hydroxy-3-cyclohexene-1-carboxylic-acid synthase (EC 2.2.1.9). Genes: menD (BST97_05270, A0A1W6MIL3)
  isochorismate + 2-oxoglutarate + H(+) = 5-enolpyruvoyl-6-hydroxy-2-succinyl-cyclohex-3-ene-1-carboxylate + CO2 [RHEA:25593]
Step 6 of 7: 1,4-dihydroxy-2-naphthoyl-CoA synthase (EC 4.1.3.36). Genes: menB (BST97_02085, A0A1W6MH99)
  2-succinylbenzoyl-CoA + H(+) = 1,4-dihydroxy-2-naphthoyl-CoA + H2O [RHEA:26562]
